# Vancomycin resistance - Leptotrichia sp. oral taxon 498
KEGG pathway leq01502
Organism: Leptotrichia sp. oral taxon 498 (Prokaryotes > Bacteria > Fusobacteriota > Leptotrichia)
Derived from the reference map by orthology, which does not show that the pathway is active here.
Class: Human Diseases > Drug resistance: antimicrobial

Vancomycin (VCM) is a glycopeptide antibiotic agent that inhibits the synthesis of peptidolgycan in the production of bacterial cell walls. It is active in most Gram-positive bacteria and acts by binding to the D-Ala-D-Ala C-terminus of pentapeptide, thus blocking the addition of subunits to the peptidoglycan backbone. The resistance to VCM was first described among enterococci in the late 1980s in Europe. Subsequently, vancomycin-resistant enteococci (VRE) have been observed in many countries. The genes encoding resistance are carried on plasmids that can tranfer themselves from cell to cell and on tranponsons that can jump from plamids to the chromosome. Up to now, at least six resistance operon types are characterized, namely VanA, VanB, VanC, VanD, VanE and VanG. The VanA and VanB operons are detected on plasmids or in the chromosome, whereas the rest are found in the chromosome. In addition, Streptomyces, which is non-pathogenic, non-glycopeptide-producing actinomycete, also shows high-level resistance to VCM. In Streptomyces, novel genes (vanK and vanJ) are characterized with no counterparts found in the resistance clusters of pathogenic bacteria. The expression of vancomycin resistance pathway is induced by the VanS-VanR two component system, and D-Ala-D-Lac or D-Ala-D-Ser dipsipeptides are formed in place of D-Ala-D-Ala dipeptide. Thus, VCM cannot bind to pentadepsipeptide[D-Lac] or pentadepsipeptide[D-Ser]. The D-Ala-D-Lac variation shows high levels of resistance to VCM, especially in VanA type, wheras the D-Ala-D-Ser variation shows low levels of resistance. The modified pepidoglycan can interact with cross-linking enzymes (PBPs), thus cell wall is successfully formed.

Genes:
BCB68_02465: D-alanine--D-alanine ligase [K01921; EC 6.3.2.4]
BCB68_00090: alanine racemase [K01775; EC 5.1.1.1]
BCB68_06305: alanine racemase [K01775; EC 5.1.1.1]
BCB68_03085: UDP-N-acetylmuramoylalanyl-D-glutamate--2,6-diaminopimelate ligase [K01929; EC 6.3.2.10]
BCB68_03080: phospho-N-acetylmuramoyl-pentapeptide-transferase [K01000; EC 2.7.8.13]
BCB68_03065: undecaprenyldiphospho-muramoylpentapeptide beta-N-acetylglucosaminyltransferase [K02563; EC 2.4.1.227]
